Pathway: Teichoic acid biosynthesis - Sellimonas catena
KEGG pathway scaz00552
Organism: Sellimonas catena (Prokaryotes > Bacteria > Clostridia > Sellimonas)
Derived from the reference map by orthology, which does not show that the pathway is active here.
Only part of this genome's gene assignments is listed here.
Class: Metabolism > Glycan biosynthesis and metabolism

[Reactions]
  di-trans,poly-cis-Undecaprenyl diphosphate => di-trans,poly-cis-Undecaprenyl phosphate. di-trans,poly-cis-Undecaprenyl diphosphate + H2O <=> di-trans,poly-cis-Undecaprenyl phosphate + Orthophosphate (R05627, EC 3.6.1.27). Catalysed by undecaprenyl-diphosphatase: ACI3DN_01875, ACI3DN_07170.
  D-Alanine + (DAG)1 (Glc)2 (GlcNAc)1 (Gro)2 (*)1 (P)2 => (Ala)1 (DAG)1 (Glc)2 (GlcNAc)1 (Gro)2 (*)1 (P)2. ATP + D-Alanine + G13185 <=> AMP + Diphosphate + G13186 (R12812, EC 6.1.1.13). Catalysed by D-alanine--poly(phosphoribitol) ligase subunit 1: dltA (ACI3DN_04915); D-alanine transfer protein: dltD (ACI3DN_04930); D-alanine--poly(phosphoribitol) ligase subunit 2: dltC (ACI3DN_04925).
  D-Alanine + (DAG)1 (Gal)2 (Glc)1 (Gro)2 (*)1 (P)2 => (Ala)1 (DAG)1 (Gal)2 (Glc)1 (Gro)2 (*)1 (P)2. ATP + D-Alanine + G13192 <=> AMP + Diphosphate + G13193 (R12904, EC 6.1.1.13). Catalysed by D-alanine--poly(phosphoribitol) ligase subunit 1: dltA; D-alanine transfer protein: dltD; D-alanine--poly(phosphoribitol) ligase subunit 2: dltC.
  D-Alanine + alpha-Glycosylated WTA => (Ala)1 (Glc)1 (GlcNAc)1 (Gro)2 (ManNAc)1 (*)1 (P)2 (PP-Und)1. ATP + D-Alanine + alpha-Glycosylated WTA <=> AMP + Diphosphate + G13180 (R12863, EC 6.1.1.13). Catalysed by D-alanine--poly(phosphoribitol) ligase subunit 1: dltA; D-alanine transfer protein: dltD; D-alanine--poly(phosphoribitol) ligase subunit 2: dltC.
  D-Alanine + beta-Glycosylated WTA => (Ala)1 (Glc)1 (GlcNAc)1 (Gro)1 (ManNAc)1 (Rib-ol)2 (*)1 (P)3 (PP-Und)1. ATP + D-Alanine + beta-Glycosylated WTA <=> AMP + Diphosphate + G13171 (R12867, EC 6.1.1.13). Catalysed by D-alanine--poly(phosphoribitol) ligase subunit 1: dltA; D-alanine transfer protein: dltD; D-alanine--poly(phosphoribitol) ligase subunit 2: dltC.
  D-Alanine + alpha-O-GlcNAcylated WTA => (Ala)1 (GlcNAc)2 (Gro)2 (ManNAc)1 (Rib-ol)1 (*)1 (P)3 (PP-Und)1. ATP + D-Alanine + alpha-O-GlcNAcylated WTA <=> AMP + Diphosphate + G13175 (R12871, EC 6.1.1.13). Catalysed by D-alanine--poly(phosphoribitol) ligase subunit 1: dltA; D-alanine transfer protein: dltD; D-alanine--poly(phosphoribitol) ligase subunit 2: dltC.
  D-Alanine + beta-O-GlcNAcylated WTA => (Ala)1 (GlcNAc)2 (Gro)2 (ManNAc)1 (Rib-ol)1 (*)1 (P)3 (PP-Und)1. ATP + D-Alanine + beta-O-GlcNAcylated WTA <=> AMP + Diphosphate + G13177 (R12873, EC 6.1.1.13). Catalysed by D-alanine--poly(phosphoribitol) ligase subunit 1: dltA; D-alanine transfer protein: dltD; D-alanine--poly(phosphoribitol) ligase subunit 2: dltC.
  D-Alanine + (GlcNAc)2 (Gro)2 (ManNAc)1 (Rib-ol)1 (*)1 (P)3 (PP-Und)1 => (Ala)1 (GlcNAc)2 (Gro)2 (ManNAc)1 (Rib-ol)1 (*)1 (P)3 (PP-Und)1. ATP + D-Alanine + G13178 <=> AMP + Diphosphate + G13179 (R12875, EC 6.1.1.13). Catalysed by D-alanine--poly(phosphoribitol) ligase subunit 1: dltA; D-alanine transfer protein: dltD; D-alanine--poly(phosphoribitol) ligase subunit 2: dltC.
